MapMan bin: Coenzyme metabolism > tetrapyrrol biosynthesis > heme biosynthesis and modification > heme oxygenase
Species: Micromonas commoda
Database: MapMan bin assignment (PLAZA 5.0)
Identifier: 7.12.5.2
Parent bin: Coenzyme metabolism > tetrapyrrol biosynthesis > heme biosynthesis and modification

Genes assigned to this bin (1):
- MCO09G164
